Organism: Lupinus albus
Source: MapMan bin assignment (PLAZA 5.0)

Genes assigned to this bin (2):
- Lalb_Chr10g0106011
- Lalb_Chr17g0347661

MapMan bin: RNA biosynthesis > RNA polymerase II-dependent transcription > RNA polymerase-II phosphorylation/dephosphorylation > CTDK-I protein kinase complex > catalytic component CDKC-1/CTK1
Identifier: 15.3.2.1.1
Parent bin: RNA biosynthesis > RNA polymerase II-dependent transcription > RNA polymerase-II phosphorylation/dephosphorylation > CTDK-I protein kinase complex
